# Slamf7
Organism: Rattus norvegicus

Receptors in cell-cell communication lists:
Slamf7: listed by ConnectomeDB2025; inferred from the human pair; PMID 31358854